A KEGG organism pathway
Organism: Ligilactobacillus animalis (Prokaryotes > Bacteria > Bacilli > Ligilactobacillus)
Projected from a reference pathway through KEGG orthologs, so not all of it need apply to this organism.
Only part of this genome's gene assignments is listed here.

[Genes]
- ligA (FAX13_07445): DNA ligase (NAD+) [K01972; EC 6.5.1.2]
- dnaB (FAX13_00165): replicative DNA helicase [K02314; EC 5.6.2.3]
- polA (FAX13_06370): DNA polymerase I [K02335; EC 2.7.7.7]
- dnaE (FAX13_05445): DNA polymerase III subunit alpha [K02337; EC 2.7.7.7]
- dnaN (FAX13_00010): DNA polymerase III subunit beta [K02338; EC 2.7.7.7]
- holA (FAX13_04085): DNA polymerase III subunit delta [K02340; EC 2.7.7.7]
- holB (FAX13_07025): DNA polymerase III subunit delta' [K02341; EC 2.7.7.7]
- dnaX (FAX13_07055): DNA polymerase III subunit gamma/tau [K02343; EC 2.7.7.7]
- ssb (FAX13_00045): single-strand DNA-binding protein [K03111]
- FAX13_06135: PolC-type DNA polymerase III [K03763; EC 2.7.7.7]

Name of this pathway: DNA replication - Ligilactobacillus animalis
KEGG pathway lani03030
Class: Genetic Information Processing > Replication and repair
